Gut microbiome atlas model msp_1821: Purine metabolism
Organism: unclassified Bacteroides (metagenomic species pangenome msp_1821)
61 reactions.
The model file names no subsystems; reactions are grouped by the subsystem or pathway that their identifiers have in BiGG, VMH, KEGG or MetaCyc, so a group may be only a fragment of its pathway.

- H2O + ATP => ADP + Phosphate + H+ in the cytosol. ATP phosphohydrolase (protein-secreting) (EC 3.6.1.3, 3.6.1.5, 3.6.1.8, 3.6.1.15, 3.6.3.1, 3.6.3.2, 3.6.3.3, 3.6.3.4, 3.6.3.5, 3.6.3.6, 3.6.3.7, 3.6.3.8, 3.6.3.9, 3.6.3.10, 3.6.3.11, 3.6.3.12, 3.6.3.14, 3.6.3.15, 3.6.3.16, 3.6.3.17, 3.6.3.18, 3.6.3.19, 3.6.3.20, 3.6.3.21, 3.6.3.22, 3.6.3.23, 3.6.3.24, 3.6.3.25, 3.6.3.26, 3.6.3.27, 3.6.3.28, 3.6.3.29, 3.6.3.30, 3.6.3.31, 3.6.3.32, 3.6.3.33, 3.6.3.34, 3.6.3.35, 3.6.3.36, 3.6.3.37, 3.6.3.38, 3.6.3.39, 3.6.3.40, 3.6.3.41, 3.6.3.42, 3.6.3.43, 3.6.3.44, 3.6.3.46, 3.6.3.47, 3.6.3.48, 3.6.3.49, 3.6.3.50, 3.6.3.51, 3.6.3.52, 3.6.3.53, 3.6.4.1, 3.6.4.2, 3.6.4.3, 3.6.4.4, 3.6.4.5, 3.6.4.6, 3.6.4.7, 3.6.4.8, 3.6.4.9, 3.6.4.10, 3.6.4.11, 3.6.1.-), no gene assigned.
- ATP => PPi + cAMP in the cytosol. ATP pyrophosphate-lyase (cyclizing) (EC 4.6.1.1), no gene assigned.
- H2O + cAMP => AMP in the cytosol. Adenosine 3',5'-phosphate 5'-nucleotidohydrolase (EC 3.1.4.17), no gene assigned.
- ATP + AMP <=> 2 ADP in the cytosol. ATP:AMP phosphotransferase (EC 2.7.4.3), no gene assigned.
- H2O + AMP <=> ribose-5-phosphate + Adenine in the cytosol. AMP phosphoribohydrolase (EC 3.2.2.4), no gene assigned.
- PRPP + Adenine => PPi + AMP in the cytosol. AMP:pyrophosphate phosphoribosyltransferase (EC 2.4.2.7, 2.4.2.8), no gene assigned.
- Phosphate + H+ + Adenosine <=> Adenine + Ribose 1-phosphate in the cytosol. Adenosine:orthophosphate ribosyltransferase (EC 2.4.2.1), no gene assigned.
- Phosphate + H+ + Deoxyadenosine <=> Adenine + deoxyribose-1-phosphate in the cytosol. Deoxyadenosine:orthophosphate ribosyltransferase (EC 2.4.2.1, 2.4.2.4), no gene assigned.
- Phosphate + H+ + Deoxyguanosine <=> Guanine + deoxyribose-1-phosphate in the cytosol. Deoxyguanosine:orthophosphate ribosyltransferase (EC 2.4.2.1, 2.4.2.4), no gene assigned.
- PRPP + Guanine => PPi + GMP in the cytosol. GMP:pyrophosphate phosphoribosyltransferase (EC 2.4.2.7, 2.4.2.8, 2.4.2.22), no gene assigned.
- ATP + GMP <=> ADP + GDP in the cytosol. ATP:(d)GMP phosphotransferase (EC 2.7.4.8), no gene assigned.
- H2O + GMP => Phosphate + H+ + Guanosine in the cytosol. Guanosine 5'-monophosphate phosphohydrolase (EC 3.1.3.5, 3.1.3.5), no gene assigned.
- Phosphate + H+ + Guanosine <=> Guanine + Ribose 1-phosphate in the cytosol. guanosine:orthophosphate ribosyltransferase (EC 2.4.2.1, 2.4.2.15), no gene assigned.
- H2O + H+ + Guanine => NH3 + XAN in the cytosol. Guanine aminohydrolase (EC 3.5.4.3), no gene assigned.
- H2O + NAD + HYXN <=> NADH + H+ + XAN in the cytosol. Xanthine:NAD+ oxidoreductase (EC 1.17.1.4, 1.1.1.204), no gene assigned.
- H2O + NAD + XAN => NADH + H+ + Urate in the cytosol. xanthine:NAD+ oxidoreductase (EC 1.17.1.4, 1.1.1.204), no gene assigned.
- PRPP + XAN => PPi + XMP in the cytosol. XMP:pyrophosphate phosphoribosyltransferase (EC 2.4.2.22, 2.4.2.8), no gene assigned.
- H2O + NAD + IMP <=> NADH + H+ + XMP in the cytosol. IMP:NAD+ oxidoreductase (EC 1.1.1.205), no gene assigned.
- ATP + NH3 + XMP <=> PPi + AMP + H+ + GMP in the cytosol. Xanthosine-5'-phosphate:ammonia ligase (AMP-forming) (EC 6.3.4.1, 6.3.5.2), no gene assigned.
- H2O + ATP + L-Glutamine + XMP => PPi + AMP + L-Glutamate + H+ + GMP in the cytosol. Xanthosine-5'-phosphate:L-glutamine amido-ligase (AMP-forming) (EC 6.3.5.2), no gene assigned.
- H2O + XMP => Phosphate + H+ + Xanthosine in the cytosol. Xanthosine 5'-phosphate phosphohydrolase (EC 3.1.3.5, 3.1.3.5), no gene assigned.
- Phosphate + H+ + Xanthosine <=> XAN + Ribose 1-phosphate in the cytosol. Xanthosine:orthophosphate ribosyltransferase (EC 2.4.2.1), no gene assigned.
- Phosphate + H+ + Inosine <=> HYXN + Ribose 1-phosphate in the cytosol. inosine:orthophosphate ribosyltransferase (EC 2.4.2.1, 2.4.2.15), no gene assigned.
- PRPP + HYXN => PPi + IMP in the cytosol. IMP:pyrophosphate phosphoribosyltransferase (EC 2.4.2.8), no gene assigned.
- H2O + IMP => Phosphate + H+ + Inosine in the cytosol. Inosine 5'-monophosphate phosphohydrolase (EC 3.1.3.5, 3.1.3.5), no gene assigned.
- H2O + IMP <=> FAICAR in the cytosol. IMP 1,2-hydrolase (decyclizing) (EC 3.5.4.10), no gene assigned.
- GTP + L-Aspartate + IMP <=> Phosphate + GDP + 2 H+ + Adenylosuccinate in the cytosol. IMP:L-aspartate ligase (GDP-forming) (EC 6.3.4.4), no gene assigned.
- Adenylosuccinate <=> AMP + Fumarate in the cytosol. N6-(1,2-Dicarboxyethyl)AMP AMP-lyase (EC 4.3.2.2), no gene assigned.
- SAICAR <=> Fumarate + AICAR in the cytosol. 1-(5'-Phosphoribosyl)-5-amino-4-(N-succinocarboxamide)-imidazole (EC 4.3.2.2), no gene assigned.
- 10-Formyltetrahydrofolate + AICAR => Tetrahydrofolate + FAICAR in the cytosol. 10-Formyltetrahydrofolate:5'-phosphoribosyl-5-amino-4- (EC 2.1.2.3), no gene assigned.
- Phosphate + H+ + Deoxyinosine <=> HYXN + deoxyribose-1-phosphate in the cytosol. Deoxyinosine:orthophosphate ribosyltransferase (EC 2.4.2.1, 2.4.2.4), no gene assigned.
- H2O + AMP => Phosphate + H+ + Adenosine in the cytosol. Adenosine 5'-monophosphate phosphohydrolase (EC 3.1.3.5, 3.1.3.5), no gene assigned.
- ATP + Adenosine => ADP + AMP in the cytosol. ATP:adenosine 5'-phosphotransferase (EC 2.7.1.20, 2.7.1.74), no gene assigned.
- H2O + GTP => PPi + GMP in the cytosol. Guanosine 5'-triphosphate pyrophosphohydrolase (EC 3.6.1.8, 3.6.1.19), no gene assigned.
- ATP + GTP => AMP + Guanosine 5'-triphosphate,3'-diphosphate in the cytosol. ATP:GTP 3'-pyrophosphotransferase (EC 2.7.6.5), no gene assigned.
- H2O + Guanosine 5'-triphosphate,3'-diphosphate => Phosphate + H+ + Guanosine 3',5'-bis(diphosphate) in the cytosol. Guanosine 3'-diphosphate 5'-triphosphate 5'-phosphohydrolase (EC 3.6.1.11, 3.6.1.40), no gene assigned.
- GDP + Phosphoenolpyruvate => Pyruvate + GTP in the cytosol. GTP:pyruvate O2-phosphotransferase (EC 2.7.1.40), no gene assigned.
- GTP => PPi + cGMP in the cytosol. GTP pyrophosphate-lyase (cyclizing) (EC 4.6.1.1, 4.6.1.2), no gene assigned.
- ATP + Sulfate + H+ => PPi + APS in the cytosol. ATP:sulfate adenylyltransferase (EC 2.7.7.4), no gene assigned.
- ATP + APS => ADP + 3-phosphoadenylylsulfate in the cytosol. ATP:adenylylsulfate 3'-phosphotransferase (EC 2.7.1.25), no gene assigned.
- H2O + ITP => PPi + IMP in the cytosol. Inosine 5'-triphosphate pyrophosphohydrolase (EC 3.6.1.8, 3.6.1.19), no gene assigned.
- H2O + ADPribose => AMP + ribose-5-phosphate in the cytosol. ADPribose ribophosphohydrolase (EC 3.6.1.13), no gene assigned.
- H2O + L-Glutamine + PRPP => PPi + L-Glutamate + 5-Phosphoribosylamine in the cytosol. 5-Phosphoribosylamine:pyrophosphate phosphoribosyltransferase (EC 2.4.2.14), no gene assigned.
- ATP + Glycine + 5-Phosphoribosylamine => ADP + Phosphate + H+ + GAR in the cytosol. 5-Phospho-D-ribosylamine:glycine ligase (ADP-forming) (EC 6.3.4.13), no gene assigned.
- 10-Formyltetrahydrofolate + GAR => H+ + Tetrahydrofolate + N-Formyl-GAR in the cytosol. 10-Formyltetrahydrofolate:5'-phosphoribosylglycinamide (EC 2.1.2.2), no gene assigned.
- H2O + ATP + L-Glutamine + N-Formyl-GAR => ADP + Phosphate + L-Glutamate + H+ + 5'-Phosphoribosylformylglycinamidine in the cytosol. 5'-Phosphoribosylformylglycinamide:L-glutamine amido-ligase (EC 6.3.5.3), no gene assigned.
- ATP + 5'-Phosphoribosylformylglycinamidine <=> ADP + Phosphate + H+ + AIR in the cytosol. 2-(Formamido)-N1-(5-phosphoribosyl)acetamidine cyclo-ligase (EC 6.3.3.1), no gene assigned.
- ATP + H2CO3 + AIR => ADP + Phosphate + 2 H+ + 5-phosphoribosyl-5-carboxyaminoimidazole in the cytosol. 5-amino-1-(5-phospho-D-ribosyl)imidazole:carbon-dioxide ligase (EC 6.3.4.18), no gene assigned.
- H2O + XTP => PPi + XMP in the cytosol. XTP pyrophosphohydrolase (EC 3.6.1.19), no gene assigned.
- H2O + dITP => PPi + dIMP in the cytosol. 2'-Deoxyinosine-5'-triphosphate pyrophosphohydrolase (EC 3.6.1.19), no gene assigned.
- PRPP + 5-Amino-4-imidazolecarboxyamide => PPi + AICAR in the cytosol. 1-(5'-Phosphoribosyl)-5-amino-4-imidazolecarboxamide:pyrophosphate (EC 2.4.2.7), no gene assigned.
- ATP + L-Aspartate + 5'-Phosphoribosyl-4-carboxy-5-aminoimidazole => ADP + Phosphate + 2 H+ + SAICAR in the cytosol. 1-(5-Phosphoribosyl)-5-amino-4-carboxyimidazole:L-aspartate ligase (EC 6.3.2.6), no gene assigned.
- H2O + 5-Hydroxyisourate => H+ + 5-Hydroxy-2-oxo-4-ureido-2,5-dihydro-1H-imidazole-5-carboxylate in the cytosol. 5-Hydroxyisourate amidohydrolase (EC 3.5.2.17), no gene assigned.
- 5'-Phosphoribosyl-4-carboxy-5-aminoimidazole => H+ + 5-phosphoribosyl-5-carboxyaminoimidazole in the cytosol. 5-carboxyamino-1-(5-phospho-D-ribosyl)imidazole carboxymutase (EC 5.4.99.18), no gene assigned.
- GDP + trdrd => H2O + dGDP + trdox in the cytosol. Ribonucleotide reductase: GDP (EC 1.17.4.1), no gene assigned.
- Phosphoenolpyruvate + dGDP => Pyruvate + dGTP in the cytosol. dATP:pyruvate O2-phosphotransferase (EC 2.7.1.40), no gene assigned.
- H2O + dGTP => PPi + dGMP in the cytosol. 2'-Deoxyguanosine 5'-triphosphate pyrophosphohydrolase (EC 3.6.1.19), no gene assigned.
- H2O + dGMP => Phosphate + H+ + Deoxyguanosine in the cytosol. 2'-Deoxyguanosine 5'-monophosphate phosphohydrolase (EC 3.1.3.5, 3.1.3.5), no gene assigned.
- H+ + Deoxyguanosine + Triphosphate => H2O + dGTP in the cytosol. dGTP triphosphohydrolase (EC 3.1.5.1), no gene assigned.
- ATP + dGMP <=> ADP + dGDP in the cytosol. ATP:(d)GMP phosphotransferase (EC 2.7.4.12, 2.7.4.8), no gene assigned.
- GTP + trdrd => H2O + dGTP + trdox in the cytosol. Ribonucleotide reductase: GTP (EC 1.17.4.2), no gene assigned.